Pathway: O-Antigen nucleotide sugar biosynthesis - Marilutibacter alkalisoli
KEGG pathway lyj00541
Organism: Marilutibacter alkalisoli (Prokaryotes > Bacteria > other Gammaproteobacteria > Marilutibacter)
The steps and any description are KEGG's general ones. This genome's genes are matched to them by orthology.
Class: Metabolism > Glycan biosynthesis and metabolism

CMP-KDO biosynthesis, ribulose-5P => CMP-KDO (module M00063, complete in this genome)
1) D-Ribulose 5-phosphate <=> D-Arabinose 5-phosphate. D-Arabinose 5-phosphate <=> D-Ribulose 5-phosphate (R01530, EC 5.3.1.13). Catalysed by arabinose-5-phosphate isomerase: FKV23_03930.
2) D-Arabinose 5-phosphate => 3-Deoxy-D-manno-octulosonate 8-phosphate. 3-Deoxy-D-manno-octulosonate 8-phosphate + Orthophosphate <=> Phosphoenolpyruvate + D-Arabinose 5-phosphate + H2O (R03254, EC 2.5.1.55). Catalysed by 2-dehydro-3-deoxyphosphooctonate aldolase (KDO 8-P synthase): FKV23_05465.
3) 3-Deoxy-D-manno-octulosonate 8-phosphate => 3-Deoxy-D-manno-octulosonate. 3-Deoxy-D-manno-octulosonate 8-phosphate + H2O <=> 3-Deoxy-D-manno-octulosonate + Orthophosphate (R03350, EC 3.1.3.45). Catalysed by 3-deoxy-D-manno-octulosonate 8-phosphate phosphatase (KDO 8-P phosphatase): FKV23_03925.
4) 3-Deoxy-D-manno-octulosonate => CMP-3-deoxy-D-manno-octulosonate. CTP + 3-Deoxy-D-manno-octulosonate <=> Diphosphate + CMP-3-deoxy-D-manno-octulosonate (R03351, EC 2.7.7.38). Catalysed by 3-deoxy-manno-octulosonate cytidylyltransferase (CMP-KDO synthetase): kdsB (FKV23_08795).

dTDP-L-Rha biosynthesis, Glc-1P => dTDP-L-Rha (module M00793, complete in this genome)
1) D-Glucose 1-phosphate => dTDP-glucose. dTTP + D-Glucose 1-phosphate <=> Diphosphate + dTDP-glucose (R02328, EC 2.7.7.24). Catalysed by glucose-1-phosphate thymidylyltransferase: rfbA (FKV23_04235).
2) dTDP-glucose => dTDP-4-oxo-6-deoxy-D-glucose. dTDP-glucose <=> dTDP-4-oxo-6-deoxy-D-glucose + H2O (R06513, EC 4.2.1.46). Catalysed by dTDP-glucose 4,6-dehydratase: rfbB (FKV23_04230).
3) dTDP-4-oxo-6-deoxy-D-glucose <=> dTDP-4-dehydro-beta-L-rhamnose (R06514, EC 5.1.3.13). Catalysed by dTDP-4-dehydrorhamnose 3,5-epimerase: rfbC (FKV23_04240).
4) dTDP-4-dehydro-beta-L-rhamnose => dTDP-L-rhamnose. dTDP-L-rhamnose + NADP+ <=> dTDP-4-dehydro-beta-L-rhamnose + NADPH + H+ (R02777, EC 1.1.1.133). Catalysed by dTDP-4-dehydrorhamnose reductase: rfbD (FKV23_04245).

UDP-GalNAcA biosynthesis, UDP-GlcNAc => UDP-GalNAcA (module M01036, partly present)
1) UDP-N-acetyl-alpha-D-glucosamine => UDP-N-acetyl-2-amino-2-deoxy-D-glucuronate. UDP-N-acetyl-alpha-D-glucosamine + 2 NAD+ + H2O <=> UDP-N-acetyl-2-amino-2-deoxy-D-glucuronate + 2 NADH + 2 H+ (R00421, EC 1.1.1.136). Catalysed by UDP-N-acetyl-D-glucosamine/UDP-N-acetyl-D-galactosamine dehydrogenase: FKV23_06370, FKV23_11195.
2) UDP-N-acetyl-2-amino-2-deoxy-D-glucuronate <=> UDP-N-acetyl-D-galactosaminuronic acid. Reaction R08706. No gene is listed for this step.
3) From the substrate of step 1: UDP-N-acetyl-alpha-D-glucosamine => UDP-N-acetyl-D-galactosamine. Reaction R00418. No gene is listed for this step.
4) UDP-N-acetyl-D-galactosamine => UDP-N-acetyl-D-galactosaminuronic acid. UDP-N-acetyl-D-galactosamine + 2 NAD+ + H2O <=> UDP-N-acetyl-D-galactosaminuronic acid + 2 NADH + 2 H+ (R06894, EC 1.1.1.-). Catalysed by UDP-N-acetyl-D-glucosamine/UDP-N-acetyl-D-galactosamine dehydrogenase: FKV23_06370, FKV23_11195.

Further reactions
  UDP-glucose => UDP-glucuronate. UDP-glucose + H2O + 2 NAD+ <=> UDP-glucuronate + 2 NADH + 2 H+ (R00286, EC 1.1.1.22). Catalysed by UDPglucose 6-dehydrogenase: FKV23_07450.
  D-Mannose 1-phosphate <=> GDP-mannose. GTP + D-Mannose 1-phosphate <=> Diphosphate + GDP-mannose (R00885, EC 2.7.7.13). Catalysed by mannose-1-phosphate guanylyltransferase / mannose-6-phosphate isomerase: FKV23_13700.
  D-Glucose 1-phosphate <=> UDP-glucose. UTP + D-Glucose 1-phosphate <=> Diphosphate + UDP-glucose (R00289, EC 2.7.7.9). Catalysed by UTP--glucose-1-phosphate uridylyltransferase: galU (FKV23_08265).
  N-Acetyl-alpha-D-glucosamine 1-phosphate => UDP-N-acetyl-alpha-D-glucosamine. UTP + N-Acetyl-alpha-D-glucosamine 1-phosphate <=> Diphosphate + UDP-N-acetyl-alpha-D-glucosamine (R00416, EC 2.7.7.23). Catalysed by bifunctional UDP-N-acetylglucosamine pyrophosphorylase / glucosamine-1-phosphate N-acetyltransferase: glmU (FKV23_02055).

Modules complete in this genome
  CMP-KDO biosynthesis, ribulose-5P => CMP-KDO (M00063)
  dTDP-L-Rha biosynthesis, Glc-1P => dTDP-L-Rha (M00793)
